# Degradation of flavonoids - Undibacterium sp. KW1
KEGG pathway und00946
Organism: Undibacterium sp. KW1 (Prokaryotes > Bacteria > Betaproteobacteria > Undibacterium)
Projected from a reference pathway through KEGG orthologs, so not all of it need apply to this organism.
Only part of this genome's gene assignments is listed here.
Class: Metabolism > Biosynthesis of other secondary metabolites

## Reactions
* Daidzin => Daidzein. Daidzin + H2O <=> Daidzein + beta-D-Glucose (R13051, EC 3.2.1.21). Catalysed by beta-glucosidase: UNDKW_0143, UNDKW_4170; beta-glucosidase: UNDKW_0139, UNDKW_1035.
* Genistin => Genistein. Genistin + H2O <=> Genistein + beta-D-Glucose (R13052, EC 3.2.1.21). Catalysed by beta-glucosidase: UNDKW_0143, UNDKW_4170; beta-glucosidase: UNDKW_0139, UNDKW_1035.
* Isoquercitrin => Quercetin. Isoquercitrin + H2O <=> Quercetin + beta-D-Glucose (R13065, EC 3.2.1.21). Catalysed by beta-glucosidase: UNDKW_0143, UNDKW_4170; beta-glucosidase: UNDKW_0139, UNDKW_1035.
* Naringenin 7-O-beta-D-glucoside => Naringenin. Naringenin 7-O-beta-D-glucoside + H2O <=> Naringenin + beta-D-Glucose (R13081, EC 3.2.1.21). Catalysed by beta-glucosidase: UNDKW_0143, UNDKW_4170; beta-glucosidase: UNDKW_0139, UNDKW_1035.
